Organism: Alloscardovia omnicolens F0580. Proteins placed by automatic annotation (unreviewed entries).

Member: tRNA-guanosine(34) preQ1 transglycosylase (EC 2.4.2.29). Genes: tgt (HMPREF9244_00113, U1RDJ1)
  7-aminomethyl-7-carbaguanine + guanosine(34) in tRNA = 7-aminomethyl-7-carbaguanosine(34) in tRNA + guanine [RHEA:24104]

Pathway: tRNA-queuosine biosynthesis (trna modification) in Alloscardovia omnicolens F0580.
